GMP biosynthesis in Paraburkholderia antibiotica

Class: Purine metabolism. Proteins placed by automatic annotation (unreviewed entries).

Sub-pathway: GMP from XMP (L-Gln route)
Step 1 of 1: GMP synthase (glutamine-hydrolyzing) (EC 6.3.5.2). Genes: guaA (HHL14_04010, A0A7X9ZX63)
  XMP + L-glutamine + ATP + H2O = GMP + L-glutamate + AMP + diphosphate + 2 H(+) [RHEA:11680]
